glucose and glucose-1-phosphate degradation

Organism: Zea mays Oh7B
Source: MaizeGDB_E2P2_Oh7B E2P2 pathway table (computationally predicted pathway/genome database)

Steps:
1. H2O + α-D-glucopyranose 1-phosphate => phosphate + D-glucopyranose (EC 3.1.3.10; GLUCOSE-1-PHOSPHAT-RXN; location: periplasm (sensu Gram-negative Bacteria), cytosol)
   no enzyme is linked to this step in the database
2. a ubiquinone [inner membrane (sensu Gram-negative Bacteria)] + D-glucopyranose [out] => a ubiquinol [inner membrane (sensu Gram-negative Bacteria)] + D-glucono-1,5-lactone [out] (EC 1.1.5.2; RXN0-6373; location: inner membrane (sensu Gram-negative Bacteria))
   enzyme: quinoprotein glucose dehydrogenase (PQQ, quinone), encoded by Zm00038ab055110, Zm00038ab309280
3. D-glucono-1,5-lactone + H2O => H+ + D-gluconate (EC 3.1.1.17; GLUCONOLACT-RXN; spontaneous)
   enzyme: gluconolactonase, encoded by Zm00038ab427980
4. D-glucopyranose + ATP => D-glucopyranose 6-phosphate + ADP + H+ (EC 2.7.1.1, 2.7.1.2; GLUCOKIN-RXN)
   enzyme: hexokinase, encoded by Zm00038ab078690, Zm00038ab123730, Zm00038ab144470, Zm00038ab156680, Zm00038ab157620, Zm00038ab290010, Zm00038ab290020, Zm00038ab291630, Zm00038ab300360, Zm00038ab361800, Zm00038ab371630, Zm00038ab398960, Zm00038ab437550
   follows step 1
5. α-D-glucopyranose 1-phosphate <=> D-glucopyranose 6-phosphate (EC 5.4.2.2; PHOSPHOGLUCMUT-RXN)
   enzyme: phosphoglucomutase (alpha-D-glucose-1,6-bisphosphate-dependent), encoded by Zm00038ab056650, Zm00038ab163050, Zm00038ab220090, Zm00038ab246350, Zm00038ab272140, Zm00038ab272150, Zm00038ab281050, Zm00038ab313240, Zm00038ab316010, Zm00038ab374530, Zm00038ab446970

Genes (27): Zm00038ab055110, Zm00038ab309280, Zm00038ab427980, Zm00038ab078690, Zm00038ab123730, Zm00038ab144470, Zm00038ab156680, Zm00038ab157620, Zm00038ab290010, Zm00038ab290020, Zm00038ab291630, Zm00038ab300360, Zm00038ab361800, Zm00038ab371630, Zm00038ab398960, Zm00038ab437550, Zm00038ab056650, Zm00038ab163050, Zm00038ab220090, Zm00038ab246350, Zm00038ab272140, Zm00038ab272150, Zm00038ab281050, Zm00038ab313240, Zm00038ab316010, Zm00038ab374530, Zm00038ab446970

Identifier: GLUCOSE1PMETAB-PWY
Pathway class: Sugar Degradation
Linked pathways: α-D-glucopyranose 1-phosphate -> glycogen degradation I -> D-galactose degradation I (Leloir pathway)
Evidence in the reference record: experimental

Summary (from the reference record of this pathway):
General Background

It is well known that Escherichia coli can use glucose as a sole source of carbon and energy. The D isomer of glucose is widely found in nature and the β-D-glucopyranose anomer is predominant in aqueous solution [Franks87]. Exogenous β-D-glucopyranose enters the cell through outer membrane porins and is then actively transported into the cell via the inner membrane phosphotransferase system (PTS) which transforms it into β-D-glucose 6-phosphate as it crosses the cell membrane. β-D-glucose 6-phosphate is also produced biosynthetically during gluconeogenesis. β-D-glucose 6-phosphate is one of the basic precursor metabolites for biosynthetic pathways. It is also a substrate for the central degradative pathways glycolysis and the pentose phosphate cycle.

Escherichia coli can also grow on exogenously supplied glucose-1-phosphate (minimal medium containing glucose 1-phosphate) as sole carbon source [PMID 1648777]. Endogenous α-D-glucopyranose 1-phosphate is an intermediate in the metabolism of glycogen and D-galactose. It is a building block for the sugar nucleotide UDP-α-D-glucose, which is used in some biosynthetic pathways. Reviewed by Mayer, C. and W. Boos in [ECOSAL] (see below).

About This Pathway

The dashed line connecting D-glucose with β-D-glucopyranose is meant to show that the pathway is possible, but incompletely defined. The anomeric form (α or β) of the D-glucose product of EC 3.1.3.10 is not specified by the EC and it was not found in the literature for the indicated phosphatases. However, if α-D-glucopyranose is produced, it may either spontaneously convert to β-D-glucopyranose, or Escherichia coli aldose-1-epimerase (mutarotase, EC 5.1.3.3) could convert it to β-D-glucopyranose [PMID 7966338] and in [PMID 4711601].

Substrates β-D-glucopyranose and α-D-glucopyranose 1-phosphate may be derived from exogenous sources, or endogenously produced, as indicated by the input pathway links. In general, the ability to utilize sugars and their modes of utilization are strain-dependent in Escherichia coli.

Exogenous β-D-glucopyranose uptake via the PTS curbs the utilization of other exogenous sugars, which is known as the glucose effect. This effect is lost if β-D-glucopyranose becomes limiting. Under these conditions β-D-glucopyranose can also enter the cell without phosphorylation, via outer membrane porins and the Mgl ABC transporter (not shown).

Endogenous β-D-glucopyranose can be produced by pathways for the degradation of glucose-containing disaccharides such as maltose (see pathway glycogen degradation I) α,α-trehalose, α-lactose and melibiose, as shown in the pathway links. In contrast to exogenous β-D-glucopyranose which is phosphorylated by the PTS, endogenous β-D-glucopyranose is phosphorylated by glucokinase before entering central metabolism, as shown in the pathway links (in [PMID 9023215]). More recently, a role for glucokinase and glucose in a complex regulatory mechanism for maltose utilization involving Glk, MalT, Mlc and PtsG has been proposed [PMID 19028900].

It is possible that high levels of β-D-glucopyranose could accumulate inside the cell under certain conditions. It has been shown that the maltose acetyltransferase product of gene maa efficiently acetylates both maltose and β-D-glucopyranose (not shown). Evidence suggests that acetylation could be a detoxification mechanism in which acetylated β-D-glucopyranose diffuses from the cell [PMID 7012137, 1856235].

There is evidence that β-D-glucopyranose can be oxidized to D-glucono-1,5-lactone (glucono-δ-lactone) by inner membrane glucose dehydrogenase. However, the fate of the D-glucono-1,5-lactone remains unclear. It has been reported that membrane vesicles from glucose-grown Escherichia coli oxidized glucose to gluconate in the presence of pyrroloquinoline quinone, a cofactor for glucose dehydrogenase [PMID 3926746]. A gluconolactonase (EC 3.1.1.17) has been partially characterized in Escherichia coli, but its D-gluconate product was not specifically identified [PMID 4625870] and no gene encoding this enzyme has been identified. D-gluconate can be degraded by a glucose utilization pathway that was described early [PMID 14882337], as shown in the pathway link. In addition, more recent work suggested possible excretion of D-gluconate although this compound was not specifically identified [PMID 20215780].

α-D-glucopyranose 1-phosphate is reversibly converted by phosphoglucomutase to α-D-glucose 6-phosphate. α-D-glucopyranose 1-phosphate is used in glycogen biosynthesis (see glycogen biosynthesis I (from ADP-D-Glucose)) and is produced during glycogen degradation (see glycogen degradation I). α-D-glucose 6-phosphate may spontaneously convert to β-D-glucose 6-phosphate in the physiological pH range [PMID 14275652]. In addition, a glucose-6-phosphate 1-epimerase had been identified in Escherichia coli ATCC 9637 that could catalyze this production of β-D-glucose 6-phosphate.

Several phosphatases may catalyze the production of D-glucose (anomeric form unspecified) from α-D-glucopyranose 1-phosphate. The product of gene agp is a periplasmic enzyme that scavenges glucose and allows Escherichia coli to grow with glucose-1-phosphate as sole carbon source [PMID 1648777] and in [PMID 12782623].

Reviewed in Mayer, C. and W. Boos (2005) "Hexose/Pentose and Hexitol/Pentitol Metabolism." EcoSal module 3.4.1 [ECOSAL].
